Glycogen biosynthesis in Catellatospora methionotrophica

Class: Glycan biosynthesis. Proteins placed by automatic annotation (unreviewed entries).

Other members. Genes: glgB (Cme02nite_41200, A0A8J3L7F6)
